# Biosynthesis of unsaturated fatty acids - Comamonas testosteroni TK102
KEGG pathway ctes01040
Organism: Comamonas testosteroni TK102 (Prokaryotes > Bacteria > Betaproteobacteria > Comamonas)
Genes are placed on KEGG's reference pathway by orthology. The organism may not use every step.
Only part of this genome's gene assignments is listed here.
Class: Metabolism > Lipid metabolism

Reactions
Palmitoyl-CoA => Hexadecanoic acid. Palmitoyl-CoA + H2O <=> CoA + Hexadecanoic acid (R01274, EC 3.1.2.2, 3.1.2.-). Catalysed by acyl-CoA thioesterase I: O987_17795; acyl-CoA thioesterase: O987_25005.
Stearoyl-CoA => Oleoyl-CoA. Stearoyl-CoA + 2 Ferrocytochrome b5 + Oxygen + 2 H+ <=> Oleoyl-CoA + 2 Ferricytochrome b5 + 2 H2O (R02222, EC 1.14.19.1). Catalysed by stearoyl-CoA desaturase (Delta-9 desaturase): O987_04905.
Palmitoyl-CoA => Palmitoleoyl-CoA. Palmitoyl-CoA + 2 Ferrocytochrome b5 + Oxygen + 2 H+ <=> Palmitoleoyl-CoA + 2 Ferricytochrome b5 + 2 H2O (R12173, EC 1.14.19.1). Catalysed by stearoyl-CoA desaturase (Delta-9 desaturase): O987_04905.
